Organism: Ostreococcus tauri. Proteins placed by automatic annotation (unreviewed entries).

Sub-pathway: L-threonine from L-aspartate
Step 1 of 5: aspartate kinase (EC 2.7.2.4). Genes: OT_ostta01g01450 (A0A090N2N9)
  L-aspartate + ATP = 4-phospho-L-aspartate + ADP [RHEA:23776]
Step 1 of 5: aspartate kinase (EC 2.7.2.4); homoserine dehydrogenase (EC 1.1.1.3). Genes: OT_ostta09g03600 (A0A090MAN4)
  L-aspartate + ATP = 4-phospho-L-aspartate + ADP [RHEA:23776]
  L-homoserine + NADP(+) = L-aspartate 4-semialdehyde + NADPH + H(+) [RHEA:15761]
Step 3 of 5: homoserine dehydrogenase (EC 1.1.1.3). Genes: OT_ostta05g05000 (Q018A4)
  L-homoserine + NADP(+) = L-aspartate 4-semialdehyde + NADPH + H(+) [RHEA:15761]
Step 4 of 5: homoserine kinase (EC 2.7.1.39). Genes: OT_ostta08g01650 (A0A090M8I9)
  L-homoserine + ATP = O-phospho-L-homoserine + ADP + H(+) [RHEA:13985]

Pathway: L-threonine biosynthesis (amino-acid biosynthesis) in Ostreococcus tauri.
